Organism: Oceanisphaera arctica. Proteins placed by automatic annotation (unreviewed entries).

Sub-pathway: pyridoxine 5'-phosphate from D-erythrose 4-phosphate
Step 1 of 5: erythrose-4-phosphate dehydrogenase (EC 1.2.1.72). Genes: epd (UN63_09770, A0A2P5TLK7)
  D-erythrose 4-phosphate + NAD(+) + H2O = 4-phospho-D-erythronate + NADH + 2 H(+) [RHEA:12056]
Step 2 of 5: 4-phosphoerythronate dehydrogenase (EC 1.1.1.290). Genes: pdxB (UN63_03780, A0A2P5TPT8)
  4-phospho-D-erythronate + NAD(+) = (R)-3-hydroxy-2-oxo-4-phosphooxybutanoate + NADH + H(+) [RHEA:18829]
Step 3 of 5: phosphoserine transaminase (EC 2.6.1.52). Genes: serC (UN63_14140, A0A2P5TJA3)
  O-phospho-L-serine + 2-oxoglutarate = 3-phosphooxypyruvate + L-glutamate [RHEA:14329]
  4-(phosphooxy)-L-threonine + 2-oxoglutarate = (R)-3-hydroxy-2-oxo-4-phosphooxybutanoate + L-glutamate [RHEA:16573]
Step 4 of 5: 4-hydroxythreonine-4-phosphate dehydrogenase (EC 1.1.1.262). Genes: pdxA (UN63_13560, A0A2P5TJJ3)
  4-(phosphooxy)-L-threonine + NAD(+) = 3-amino-2-oxopropyl phosphate + CO2 + NADH [RHEA:32275]
Step 5 of 5: pyridoxine 5'-phosphate synthase (EC 2.6.99.2). Genes: pdxJ (UN63_05020, A0A2P5TP27)
  3-amino-2-oxopropyl phosphate + 1-deoxy-D-xylulose 5-phosphate = pyridoxine 5'-phosphate + phosphate + 2 H2O + H(+) [RHEA:15265]

Pathway: pyridoxine 5'-phosphate biosynthesis (cofactor biosynthesis) in Oceanisphaera arctica.
